Purine metabolism - Sinorhizobium prairiense
KEGG pathway spre00230
Organism: Sinorhizobium prairiense (Prokaryotes > Bacteria > Alphaproteobacteria > Sinorhizobium)
Projected from a reference pathway through KEGG orthologs, so not all of it need apply to this organism.
Only part of this genome's gene assignments is listed here.
Class: Metabolism > Nucleotide metabolism

## De novo purine biosynthesis, PRPP + glutamine => IMP (module M00048, complete in this genome)
1) 5-Phospho-alpha-D-ribose 1-diphosphate + L-Glutamine => 5-Phosphoribosylamine. 5-Phosphoribosylamine + Diphosphate + L-Glutamate <=> L-Glutamine + 5-Phospho-alpha-D-ribose 1-diphosphate + H2O (R01072, EC 2.4.2.14). Catalysed by amidophosphoribosyltransferase: purF (N0Q91_12320).
2) 5-Phosphoribosylamine => 5'-Phosphoribosylglycinamide. Reaction R04144.
3) 5'-Phosphoribosylglycinamide => 5'-Phosphoribosyl-N-formylglycinamide. 10-Formyltetrahydrofolate + 5'-Phosphoribosylglycinamide <=> Tetrahydrofolate + 5'-Phosphoribosyl-N-formylglycinamide (R04325, EC 2.1.2.2). Catalysed by phosphoribosylglycinamide formyltransferase 1: purN (N0Q91_12030).
4) 5'-Phosphoribosyl-N-formylglycinamide => 2-(Formamido)-N1-(5'-phosphoribosyl)acetamidine. ATP + 5'-Phosphoribosyl-N-formylglycinamide + L-Glutamine + H2O <=> ADP + Orthophosphate + 2-(Formamido)-N1-(5'-phosphoribosyl)acetamidine + L-Glutamate (R04463, EC 6.3.5.3). Catalysed by phosphoribosylformylglycinamidine synthase subunit PurS: purS (N0Q91_08655); phosphoribosylformylglycinamidine synthase subunit PurQ / glutaminase: purQ (N0Q91_08650); phosphoribosylformylglycinamidine synthase subunit PurL: purL (N0Q91_08620).
5) 2-(Formamido)-N1-(5'-phosphoribosyl)acetamidine => Aminoimidazole ribotide. ATP + 2-(Formamido)-N1-(5'-phosphoribosyl)acetamidine <=> ADP + Orthophosphate + Aminoimidazole ribotide (R04208, EC 6.3.3.1). Catalysed by phosphoribosylformylglycinamidine cyclo-ligase: purM (N0Q91_12025).
6) Aminoimidazole ribotide => 5-Carboxyamino-1-(5-phospho-D-ribosyl)imidazole. Reaction R07404.
7) 5-Carboxyamino-1-(5-phospho-D-ribosyl)imidazole <=> 1-(5-Phospho-D-ribosyl)-5-amino-4-imidazolecarboxylate. Reaction R07405.
8) 1-(5-Phospho-D-ribosyl)-5-amino-4-imidazolecarboxylate <=> 1-(5'-Phosphoribosyl)-5-amino-4-(N-succinocarboxamide)-imidazole. Reaction R04591.
9) 1-(5'-Phosphoribosyl)-5-amino-4-(N-succinocarboxamide)-imidazole <=> 1-(5'-Phosphoribosyl)-5-amino-4-imidazolecarboxamide. 1-(5'-Phosphoribosyl)-5-amino-4-(N-succinocarboxamide)-imidazole <=> Fumarate + 1-(5'-Phosphoribosyl)-5-amino-4-imidazolecarboxamide (R04559, EC 4.3.2.2). Catalysed by adenylosuccinate lyase: purB (N0Q91_08730).
10) 1-(5'-Phosphoribosyl)-5-amino-4-imidazolecarboxamide => 1-(5'-Phosphoribosyl)-5-formamido-4-imidazolecarboxamide. 10-Formyltetrahydrofolate + 1-(5'-Phosphoribosyl)-5-amino-4-imidazolecarboxamide <=> Tetrahydrofolate + 1-(5'-Phosphoribosyl)-5-formamido-4-imidazolecarboxamide (R04560, EC 2.1.2.3). Catalysed by phosphoribosylaminoimidazolecarboxamide formyltransferase / IMP cyclohydrolase: purH (N0Q91_18010).
11) 1-(5'-Phosphoribosyl)-5-formamido-4-imidazolecarboxamide <=> IMP. IMP + H2O <=> 1-(5'-Phosphoribosyl)-5-formamido-4-imidazolecarboxamide (R01127, EC 3.5.4.10). Catalysed by phosphoribosylaminoimidazolecarboxamide formyltransferase / IMP cyclohydrolase: purH.

## Adenine ribonucleotide biosynthesis, IMP => ADP,ATP (module M00049, complete in this genome)
1) IMP => N6-(1,2-Dicarboxyethyl)-AMP. Reaction R01135.
2) N6-(1,2-Dicarboxyethyl)-AMP => AMP. N6-(1,2-Dicarboxyethyl)-AMP <=> Fumarate + AMP (R01083, EC 4.3.2.2). Catalysed by adenylosuccinate lyase: purB.
3) AMP <=> ADP. Reaction R00127 or R00333.
4) ADP <=> ATP. ATP + NDP <=> ADP + Nucleoside triphosphate (R00331, EC 2.7.4.6). Catalysed by nucleoside-diphosphate kinase: ndk (N0Q91_12120).

## Guanine ribonucleotide degradation, GMP => Urate (module M00959, partly present)
1) GMP => Guanosine. GMP + H2O <=> Guanosine + Orthophosphate (R01227, EC 3.1.3.5). Catalysed by 5'/3'-nucleotidase: surE (N0Q91_10075).
2) Guanosine <=> Guanine. Guanosine + Orthophosphate <=> Guanine + alpha-D-Ribose 1-phosphate (R02147, EC 2.4.2.1). Catalysed by purine-nucleoside phosphorylase: N0Q91_17275.
3) Guanine => Xanthine. Guanine + H2O <=> Xanthine + Ammonia (R01676, EC 3.5.4.3). Catalysed by guanine deaminase: guaD (N0Q91_23700), guaD (N0Q91_29750).
4) Xanthine => Urate. Reaction R02103 or R02107.

## Further reactions
IMP => Inosine. IMP + H2O <=> Inosine + Orthophosphate (R01126, EC 3.1.3.5). Catalysed by 5'/3'-nucleotidase: surE.
AMP => Adenosine. AMP + H2O <=> Adenosine + Orthophosphate (R00183, EC 3.1.3.5). Catalysed by 5'/3'-nucleotidase: surE.
Inosine <=> Hypoxanthine. Inosine + Orthophosphate <=> Hypoxanthine + alpha-D-Ribose 1-phosphate (R01863, EC 2.4.2.1). Catalysed by purine-nucleoside phosphorylase: N0Q91_17275.
5-Hydroxyisourate => 5-Hydroxy-2-oxo-4-ureido-2,5-dihydro-1H-imidazole-5-carboxylate. 5-Hydroxyisourate + H2O <=> 5-Hydroxy-2-oxo-4-ureido-2,5-dihydro-1H-imidazole-5-carboxylate (R06601, EC 3.5.2.17). Catalysed by 5-hydroxyisourate hydrolase: uraH (N0Q91_23770), uraH (N0Q91_29710).
(S)-Allantoin <=> Allantoate. (S)-Allantoin + H2O <=> Allantoate (R02425, EC 3.5.2.5). Catalysed by allantoinase: puuE (N0Q91_23785), puuE (N0Q91_29705).
Allantoate <=> Urea. Allantoate + H2O <=> (S)-Ureidoglycolate + Urea (R02422, EC 3.5.3.4). Catalysed by allantoicase: alc (N0Q91_29700).
GDP <=> GTP. ATP + GDP <=> ADP + GTP (R00330, EC 2.7.4.6). Catalysed by nucleoside-diphosphate kinase: ndk.
Hypoxanthine => IMP. IMP + Diphosphate <=> Hypoxanthine + 5-Phospho-alpha-D-ribose 1-diphosphate (R01132, EC 2.4.2.8). Catalysed by hypoxanthine phosphoribosyltransferase: hpt (N0Q91_04395).
Adenine <=> Deoxyadenosine. Deoxyadenosine + Orthophosphate <=> Adenine + 2-Deoxy-D-ribose 1-phosphate (R02557, EC 2.4.2.1). Catalysed by purine-nucleoside phosphorylase: N0Q91_17275.
dADP <=> dATP. ATP + dADP <=> ADP + dATP (R01137, EC 2.7.4.6). Catalysed by nucleoside-diphosphate kinase: ndk.
dAMP <=> Deoxyadenosine. dAMP + H2O <=> Deoxyadenosine + Orthophosphate (R02088, EC 3.1.3.5). Catalysed by 5'/3'-nucleotidase: surE.
Deoxyinosine <=> Hypoxanthine. Deoxyinosine + Orthophosphate <=> Hypoxanthine + 2-Deoxy-D-ribose 1-phosphate (R02748, EC 2.4.2.1). Catalysed by purine-nucleoside phosphorylase: N0Q91_17275.
Adenosine <=> Adenine. Adenosine + Orthophosphate <=> Adenine + alpha-D-Ribose 1-phosphate (R01561, EC 2.4.2.1). Catalysed by purine-nucleoside phosphorylase: N0Q91_17275.
Xanthine => Xanthosine 5'-phosphate. Xanthosine 5'-phosphate + Diphosphate <=> Xanthine + 5-Phospho-alpha-D-ribose 1-diphosphate (R02142, EC 2.4.2.22, 2.4.2.8). Catalysed by hypoxanthine phosphoribosyltransferase: hpt; xanthine phosphoribosyltransferase: gpt (N0Q91_09395).
Xanthosine 5'-phosphate => Xanthosine. Xanthosine 5'-phosphate + H2O <=> Xanthosine + Orthophosphate (R02719, EC 3.1.3.5). Catalysed by 5'/3'-nucleotidase: surE.
Xanthosine <=> Xanthine. Xanthosine + Orthophosphate <=> Xanthine + alpha-D-Ribose 1-phosphate (R02297, EC 2.4.2.1). Catalysed by purine-nucleoside phosphorylase: N0Q91_17275.
Urea => HCO3- + Ammonia. Urea + 2 H2O <=> HCO3- + 2 Ammonia (R13420, EC 3.5.1.5). Catalysed by urease subunit alpha: ureC (N0Q91_05105).
ATP => AMP. ATP + H2O <=> AMP + Diphosphate (R00087, EC 3.6.1.9). Catalysed by nucleoside triphosphate diphosphatase: mazG (N0Q91_10430).
Guanine => GMP. GMP + Diphosphate <=> Guanine + 5-Phospho-alpha-D-ribose 1-diphosphate (R01229, EC 2.4.2.22, 2.4.2.8). Catalysed by hypoxanthine phosphoribosyltransferase: hpt; xanthine phosphoribosyltransferase: gpt.
dGDP <=> dGTP. ATP + dGDP <=> ADP + dGTP (R01857, EC 2.7.4.6). Catalysed by nucleoside-diphosphate kinase: ndk.
dGTP => dGMP. dGTP + H2O <=> dGMP + Diphosphate (R01855, EC 3.6.1.-). Catalysed by XTP/dITP diphosphohydrolase: rdgB (N0Q91_16060).
dGMP <=> Deoxyguanosine. dGMP + H2O <=> Deoxyguanosine + Orthophosphate (R01968, EC 3.1.3.5). Catalysed by 5'/3'-nucleotidase: surE.
N6-Succino-2-amino-2'-deoxyadenylate => dZMP. N6-Succino-2-amino-2'-deoxyadenylate <=> dZMP + Fumarate (R12851, EC 4.3.2.2). Catalysed by adenylosuccinate lyase: purB.
dZDP => dZTP. dZDP + ATP <=> dZTP + ADP (R12853, EC 2.7.4.6). Catalysed by nucleoside-diphosphate kinase: ndk.
Deoxyguanosine <=> Guanine. Deoxyguanosine + Orthophosphate <=> Guanine + 2-Deoxy-D-ribose 1-phosphate (R01969, EC 2.4.2.1). Catalysed by purine-nucleoside phosphorylase: N0Q91_17275.
GTP => GMP. GTP + H2O <=> GMP + Diphosphate (R00426, EC 3.6.1.9). Catalysed by nucleoside triphosphate diphosphatase: mazG.
IDP <=> ITP. ATP + IDP <=> ADP + ITP (R00722, EC 2.7.4.6). Catalysed by nucleoside-diphosphate kinase: ndk.
ITP => IMP. ITP + H2O <=> IMP + Diphosphate (R00720, EC 3.6.1.66). Catalysed by XTP/dITP diphosphohydrolase: rdgB; nucleoside triphosphate diphosphatase: mazG.
alpha-D-Ribose 1-phosphate <=> D-Ribose 5-phosphate (R01057, EC 5.4.2.7). Catalysed by phosphopentomutase: N0Q91_17255.
XTP => Xanthosine 5'-phosphate. XTP + H2O <=> Xanthosine 5'-phosphate + Diphosphate (R02720, EC 3.6.1.66). Catalysed by XTP/dITP diphosphohydrolase: rdgB.
dIDP <=> dITP. ATP + dIDP <=> ADP + dITP (R03530, EC 2.7.4.6). Catalysed by nucleoside-diphosphate kinase: ndk.
dITP => 2'-Deoxyinosine 5'-phosphate. dITP + H2O <=> 2'-Deoxyinosine 5'-phosphate + Diphosphate (R03531, EC 3.6.1.66). Catalysed by XTP/dITP diphosphohydrolase: rdgB.
3'-AMP => Adenosine. 3'-AMP + H2O <=> Adenosine + Orthophosphate (R01562, EC 3.1.3.6). Catalysed by 5'/3'-nucleotidase: surE.
Guanosine 3'-phosphate => Guanosine. Guanosine 3'-phosphate + H2O <=> Guanosine + Orthophosphate (R02148, EC 3.1.3.6). Catalysed by 5'/3'-nucleotidase: surE.
Sulfate => Adenylyl sulfate. ATP + Sulfate <=> Diphosphate + Adenylyl sulfate (R00529, EC 2.7.7.4). Catalysed by bifunctional enzyme CysN/CysC: nodQ (N0Q91_00430); sulfate adenylyltransferase subunit 1: cysN (N0Q91_13190); sulfate adenylyltransferase subunit 2: cysD (N0Q91_00435), cysD (N0Q91_13185), cysD (N0Q91_29340).
Adenylyl sulfate => 3'-Phosphoadenylyl sulfate. ATP + Adenylyl sulfate <=> ADP + 3'-Phosphoadenylyl sulfate (R00509, EC 2.7.1.25). Catalysed by bifunctional enzyme CysN/CysC: nodQ.

## Modules complete in this genome
De novo purine biosynthesis, PRPP + glutamine => IMP (M00048)
Adenine ribonucleotide biosynthesis, IMP => ADP,ATP (M00049)
